# Vesicle trafficking > post-Golgi trafficking > coat protein recruiting > ARF-GTPase activation

Organism: Cucumis sativus L.
Source: MapMan bin assignment (PLAZA 5.0)

Vesicle trafficking > post-Golgi trafficking > coat protein recruiting > ARF-GTPase activation > class I ARF-GAP protein (2):
CsaV3_4G002260 CsaV3_5G015210

Vesicle trafficking > post-Golgi trafficking > coat protein recruiting > ARF-GTPase activation > class II ARF-GAP protein (5):
CsaV3_1G007430, CsaV3_3G001690, CsaV3_3G035010, CsaV3_3G044370, CsaV3_3G049140

Vesicle trafficking > post-Golgi trafficking > coat protein recruiting > ARF-GTPase activation > class III ARF-GAP protein (2):
CsaV3_1G037330, CsaV3_6G052350

Vesicle trafficking > post-Golgi trafficking > coat protein recruiting > ARF-GTPase activation > class IV ARF-GAP protein (1):
- CsaV3_3G039660

Identifier: 22.3.2.3
Parent bin: Vesicle trafficking > post-Golgi trafficking > coat protein recruiting
Child terms with annotated genes: Vesicle trafficking > post-Golgi trafficking > coat protein recruiting > ARF-GTPase activation > class I ARF-GAP protein (2); Vesicle trafficking > post-Golgi trafficking > coat protein recruiting > ARF-GTPase activation > class II ARF-GAP protein (5); Vesicle trafficking > post-Golgi trafficking > coat protein recruiting > ARF-GTPase activation > class III ARF-GAP protein (2); Vesicle trafficking > post-Golgi trafficking > coat protein recruiting > ARF-GTPase activation > class IV ARF-GAP protein (1)
